A KEGG organism pathway
Organism: Carassius gibelio (silver crucian carp) (Eukaryotes > Animals > Fishes > Cypriniformes)
Genes are placed on KEGG's reference pathway by orthology. The organism may not use every step.

Reactions:
* (1R,2S)-Naphthalene 1,2-oxide => (1R)-Hydroxy-(2R)-glutathionyl-1,2-dihydronaphthalene. (1R,2S)-Naphthalene 1,2-oxide + Glutathione <=> (1R)-Hydroxy-(2R)-glutathionyl-1,2-dihydronaphthalene (R07002, EC 2.5.1.18). Catalysed by glutathione S-transferase: 127970546, 127970790, gstt1a (127962947), 127963074, gstm.3 (127963076), mgst1.1 (127956643), mgst1.2 (127956644), 127957338, 127935227, gsta.1 (127969658), 127941348, 127969936, 127978687, 127978688, 128014238, mgst3a (127984541), 127986609, 128025910, 128026206, 128026562, 128018639, mgst2 (128027540); glutathione S-transferase kappa 1: 127975161, 127975162, 127975247, 128030575; glutathione S-transferase P: 127971698, gstp1.2 (128027703).
* (1R,2S)-Naphthalene 1,2-oxide => 1,2-Dihydronaphthalene-1,2-diol. (1R,2S)-Naphthalene 1,2-oxide + H2O <=> 1,2-Dihydronaphthalene-1,2-diol (R07013, EC 3.3.2.9). Catalysed by microsomal epoxide hydrolase: 127983838, 127938440.
* 1,2-Dihydronaphthalene-1,2-diol => Naphthalene-1,2-diol. 1,2-Dihydronaphthalene-1,2-diol + NADP+ <=> Naphthalene-1,2-diol + NADPH + H+ (R07015, EC 1.3.1.20). Catalysed by dihydrodiol dehydrogenase / D-xylose 1-dehydrogenase (NADP): 127934520, dhdh.2 (127934522), 127977618, 127977619, 127977620, 127977621.
* (1S,2R)-Naphthalene 1,2-oxide => (1R)-Glutathionyl-(2R)-hydroxy-1,2-dihydronaphthalene. (1S,2R)-Naphthalene 1,2-oxide + Glutathione <=> (1R)-Glutathionyl-(2R)-hydroxy-1,2-dihydronaphthalene (R07003, EC 2.5.1.18). Catalysed by glutathione S-transferase: 127970546, 127970790, gstt1a, 127963074, gstm.3, mgst1.1, mgst1.2, 127957338, 127935227, gsta.1, 127941348, 127969936, 127978687, 127978688, 128014238, mgst3a, 127986609, 128025910, 128026206, 128026562, 128018639, mgst2; glutathione S-transferase kappa 1: 127975161, 127975162, 127975247, 128030575; glutathione S-transferase P: 127971698, gstp1.2.
* (1S,2R)-Naphthalene 1,2-oxide => (1S)-Hydroxy-(2S)-glutathionyl-1,2-dihydronaphthalene. (1S,2R)-Naphthalene 1,2-oxide + Glutathione <=> (1S)-Hydroxy-(2S)-glutathionyl-1,2-dihydronaphthalene (R07004, EC 2.5.1.18). Catalysed by glutathione S-transferase: 127970546, 127970790, gstt1a, 127963074, gstm.3, mgst1.1, mgst1.2, 127957338, 127935227, gsta.1, 127941348, 127969936, 127978687, 127978688, 128014238, mgst3a, 127986609, 128025910, 128026206, 128026562, 128018639, mgst2; glutathione S-transferase kappa 1: 127975161, 127975162, 127975247, 128030575; glutathione S-transferase P: 127971698, gstp1.2.
* (1S,2R)-Naphthalene 1,2-oxide => 1,2-Dihydronaphthalene-1,2-diol. (1S,2R)-Naphthalene 1,2-oxide + H2O <=> 1,2-Dihydronaphthalene-1,2-diol (R07014, EC 3.3.2.9). Catalysed by microsomal epoxide hydrolase: 127983838, 127938440.
* 1-Nitronaphthalene-7,8-oxide => 1-Nitro-7-hydroxy-8-glutathionyl-7,8-dihydronaphthalene. 1-Nitronaphthalene-7,8-oxide + Glutathione <=> 1-Nitro-7-hydroxy-8-glutathionyl-7,8-dihydronaphthalene (R07023, EC 2.5.1.18). Catalysed by glutathione S-transferase: 127970546, 127970790, gstt1a, 127963074, gstm.3, mgst1.1, mgst1.2, 127957338, 127935227, gsta.1, 127941348, 127969936, 127978687, 127978688, 128014238, mgst3a, 127986609, 128025910, 128026206, 128026562, 128018639, mgst2; glutathione S-transferase kappa 1: 127975161, 127975162, 127975247, 128030575; glutathione S-transferase P: 127971698, gstp1.2.
* 1-Nitronaphthalene-7,8-oxide => 1-Nitro-7-glutathionyl-8-hydroxy-7,8-dihydronaphthalene. 1-Nitronaphthalene-7,8-oxide + Glutathione <=> 1-Nitro-7-glutathionyl-8-hydroxy-7,8-dihydronaphthalene (R07024, EC 2.5.1.18). Catalysed by glutathione S-transferase: 127970546, 127970790, gstt1a, 127963074, gstm.3, mgst1.1, mgst1.2, 127957338, 127935227, gsta.1, 127941348, 127969936, 127978687, 127978688, 128014238, mgst3a, 127986609, 128025910, 128026206, 128026562, 128018639, mgst2; glutathione S-transferase kappa 1: 127975161, 127975162, 127975247, 128030575; glutathione S-transferase P: 127971698, gstp1.2.
* 1-Nitronaphthalene-5,6-oxide => 1-Nitro-5-hydroxy-6-glutathionyl-5,6-dihydronaphthalene. 1-Nitronaphthalene-5,6-oxide + Glutathione <=> 1-Nitro-5-hydroxy-6-glutathionyl-5,6-dihydronaphthalene (R07025, EC 2.5.1.18). Catalysed by glutathione S-transferase: 127970546, 127970790, gstt1a, 127963074, gstm.3, mgst1.1, mgst1.2, 127957338, 127935227, gsta.1, 127941348, 127969936, 127978687, 127978688, 128014238, mgst3a, 127986609, 128025910, 128026206, 128026562, 128018639, mgst2; glutathione S-transferase kappa 1: 127975161, 127975162, 127975247, 128030575; glutathione S-transferase P: 127971698, gstp1.2.
* 1-Nitronaphthalene-5,6-oxide => 1-Nitro-5-glutathionyl-6-hydroxy-5,6-dihydronaphthalene. 1-Nitronaphthalene-5,6-oxide + Glutathione <=> 1-Nitro-5-glutathionyl-6-hydroxy-5,6-dihydronaphthalene (R07026, EC 2.5.1.18). Catalysed by glutathione S-transferase: 127970546, 127970790, gstt1a, 127963074, gstm.3, mgst1.1, mgst1.2, 127957338, 127935227, gsta.1, 127941348, 127969936, 127978687, 127978688, 128014238, mgst3a, 127986609, 128025910, 128026206, 128026562, 128018639, mgst2; glutathione S-transferase kappa 1: 127975161, 127975162, 127975247, 128030575; glutathione S-transferase P: 127971698, gstp1.2.
* 1-Nitronaphthalene-5,6-oxide => 1-Nitro-5,6-dihydroxy-dihydronaphthalene. 1-Nitronaphthalene-5,6-oxide + H2O <=> 1-Nitro-5,6-dihydroxy-dihydronaphthalene (R07027, EC 3.3.2.9). Catalysed by microsomal epoxide hydrolase: 127983838, 127938440.
* Bromobenzene-3,4-oxide => 3,4-Dihydro-3-hydroxy-4-S-glutathionyl bromobenzene. Bromobenzene-3,4-oxide + Glutathione <=> 3,4-Dihydro-3-hydroxy-4-S-glutathionyl bromobenzene (R07069, EC 2.5.1.18). Catalysed by glutathione S-transferase: 127970546, 127970790, gstt1a, 127963074, gstm.3, mgst1.1, mgst1.2, 127957338, 127935227, gsta.1, 127941348, 127969936, 127978687, 127978688, 128014238, mgst3a, 127986609, 128025910, 128026206, 128026562, 128018639, mgst2; glutathione S-transferase kappa 1: 127975161, 127975162, 127975247, 128030575; glutathione S-transferase P: 127971698, gstp1.2.
* Bromobenzene-3,4-oxide => Bromobenzene-3,4-dihydrodiol. Bromobenzene-3,4-oxide + H2O <=> Bromobenzene-3,4-dihydrodiol (R07071, EC 3.3.2.9). Catalysed by microsomal epoxide hydrolase: 127983838, 127938440.
* Bromobenzene-2,3-oxide => 2,3-Dihydro-2-S-glutathionyl-3-hydroxy bromobenzene. Bromobenzene-2,3-oxide + Glutathione <=> 2,3-Dihydro-2-S-glutathionyl-3-hydroxy bromobenzene (R07070, EC 2.5.1.18). Catalysed by glutathione S-transferase: 127970546, 127970790, gstt1a, 127963074, gstm.3, mgst1.1, mgst1.2, 127957338, 127935227, gsta.1, 127941348, 127969936, 127978687, 127978688, 128014238, mgst3a, 127986609, 128025910, 128026206, 128026562, 128018639, mgst2; glutathione S-transferase kappa 1: 127975161, 127975162, 127975247, 128030575; glutathione S-transferase P: 127971698, gstp1.2.
* Bromobenzene-2,3-oxide => Bromobenzene-2,3-dihydrodiol. Bromobenzene-2,3-oxide + H2O <=> Bromobenzene-2,3-dihydrodiol (R07072, EC 3.3.2.9). Catalysed by microsomal epoxide hydrolase: 127983838, 127938440.
* Benzo[a]pyrene => Benzo[a]pyrene-4,5-oxide + Benzo[a]pyrene-9,10-oxide + Benzo[a]pyrene-7,8-oxide. Benzo[a]pyrene + NADPH + Oxygen + H+ <=> Benzo[a]pyrene-9,10-oxide + NADP+ + H2O (R07079, EC 1.14.14.1). Catalysed by cytochrome P450 family 1 subfamily B1: cyp1b1 (127970242), 128025950.
* Benzo[a]pyrene-7,8-oxide => Benzo[a]pyrene-7,8-dihydrodiol. Benzo[a]pyrene-7,8-oxide + H2O <=> Benzo[a]pyrene-7,8-dihydrodiol (R07082, EC 3.3.2.9). Catalysed by microsomal epoxide hydrolase: 127983838, 127938440.
* Benzo[a]pyrene-7,8-dihydrodiol => 7,8-Dihydro-7-hydroxy-8-S-glutathionyl-benzo[a]pyrene. Benzo[a]pyrene-7,8-dihydrodiol + Glutathione <=> 7,8-Dihydro-7-hydroxy-8-S-glutathionyl-benzo[a]pyrene + H2O (R07084, EC 2.5.1.18). Catalysed by glutathione S-transferase: 127970546, 127970790, gstt1a, 127963074, gstm.3, mgst1.1, mgst1.2, 127957338, 127935227, gsta.1, 127941348, 127969936, 127978687, 127978688, 128014238, mgst3a, 127986609, 128025910, 128026206, 128026562, 128018639, mgst2; glutathione S-transferase kappa 1: 127975161, 127975162, 127975247, 128030575; glutathione S-transferase P: 127971698, gstp1.2.
* Benzo[a]pyrene-7,8-dihydrodiol => Benzo[a]pyrene-7,8-dihydrodiol-9,10-oxide. Benzo[a]pyrene-7,8-dihydrodiol + NADPH + Oxygen + H+ <=> Benzo[a]pyrene-7,8-dihydrodiol-9,10-oxide + NADP+ + H2O (R07085, EC 1.14.14.1). Catalysed by cytochrome P450 family 1 subfamily B1: cyp1b1, 128025950.
* 9-Hydroxybenzo[a]pyrene => 9-Hydroxybenzo[a]pyrene-4,5-oxide. 9-Hydroxybenzo[a]pyrene + NADPH + Oxygen + H+ <=> 9-Hydroxybenzo[a]pyrene-4,5-oxide + NADP+ + H2O (R07087, EC 1.14.14.1). Catalysed by cytochrome P450 family 1 subfamily B1: cyp1b1, 128025950.
* Benzo[a]pyrene-4,5-oxide => 4,5-Dihydro-4-hydroxy-5-S-glutathionyl-benzo[a]pyrene. Benzo[a]pyrene-4,5-oxide + Glutathione <=> 4,5-Dihydro-4-hydroxy-5-S-glutathionyl-benzo[a]pyrene (R07083, EC 2.5.1.18). Catalysed by glutathione S-transferase: 127970546, 127970790, gstt1a, 127963074, gstm.3, mgst1.1, mgst1.2, 127957338, 127935227, gsta.1, 127941348, 127969936, 127978687, 127978688, 128014238, mgst3a, 127986609, 128025910, 128026206, 128026562, 128018639, mgst2; glutathione S-transferase kappa 1: 127975161, 127975162, 127975247, 128030575; glutathione S-transferase P: 127971698, gstp1.2.
* Benzo[a]pyrene => Benzo[a]pyrene-4,5-oxide + Benzo[a]pyrene-9,10-oxide + Benzo[a]pyrene-7,8-oxide. Benzo[a]pyrene + NADPH + Oxygen + H+ <=> Benzo[a]pyrene-7,8-oxide + NADP+ + H2O (R07080, EC 1.14.14.1). Catalysed by cytochrome P450 family 1 subfamily B1: cyp1b1, 128025950.
* Benzo[a]pyrene => Benzo[a]pyrene-4,5-oxide + Benzo[a]pyrene-9,10-oxide + Benzo[a]pyrene-7,8-oxide. Benzo[a]pyrene + NADPH + Oxygen + H+ <=> Benzo[a]pyrene-4,5-oxide + NADP+ + H2O (R07081, EC 1.14.14.1). Catalysed by cytochrome P450 family 1 subfamily B1: cyp1b1, 128025950.
* 2,2-Dichloroacetaldehyde => S-(2,2-Dichloro-1-hydroxy)ethyl glutathione. 2,2-Dichloroacetaldehyde + Glutathione <=> S-(2,2-Dichloro-1-hydroxy)ethyl glutathione (R07091, EC 2.5.1.18). Catalysed by glutathione S-transferase: 127970546, 127970790, gstt1a, 127963074, gstm.3, mgst1.1, mgst1.2, 127957338, 127935227, gsta.1, 127941348, 127969936, 127978687, 127978688, 128014238, mgst3a, 127986609, 128025910, 128026206, 128026562, 128018639, mgst2; glutathione S-transferase kappa 1: 127975161, 127975162, 127975247, 128030575; glutathione S-transferase P: 127971698, gstp1.2.
* 1,1-Dichloroethylene epoxide => 2-(S-Glutathionyl)acetyl chloride. 1,1-Dichloroethylene epoxide + Glutathione <=> 2-(S-Glutathionyl)acetyl chloride + Hydrochloric acid (R07092, EC 2.5.1.18). Catalysed by glutathione S-transferase: 127970546, 127970790, gstt1a, 127963074, gstm.3, mgst1.1, mgst1.2, 127957338, 127935227, gsta.1, 127941348, 127969936, 127978687, 127978688, 128014238, mgst3a, 127986609, 128025910, 128026206, 128026562, 128018639, mgst2; glutathione S-transferase kappa 1: 127975161, 127975162, 127975247, 128030575; glutathione S-transferase P: 127971698, gstp1.2.
* 2-(S-Glutathionyl)acetyl chloride => 2-(S-Glutathionyl)acetyl glutathione. 2-(S-Glutathionyl)acetyl chloride + Glutathione <=> 2-(S-Glutathionyl)acetyl glutathione + Hydrochloric acid (R07094, EC 2.5.1.18). Catalysed by glutathione S-transferase: 127970546, 127970790, gstt1a, 127963074, gstm.3, mgst1.1, mgst1.2, 127957338, 127935227, gsta.1, 127941348, 127969936, 127978687, 127978688, 128014238, mgst3a, 127986609, 128025910, 128026206, 128026562, 128018639, mgst2; glutathione S-transferase kappa 1: 127975161, 127975162, 127975247, 128030575; glutathione S-transferase P: 127971698, gstp1.2.
* Chloroacetyl chloride => S-(2-Chloroacetyl)glutathione. Chloroacetyl chloride + Glutathione <=> S-(2-Chloroacetyl)glutathione + Hydrochloric acid (R07093, EC 2.5.1.18). Catalysed by glutathione S-transferase: 127970546, 127970790, gstt1a, 127963074, gstm.3, mgst1.1, mgst1.2, 127957338, 127935227, gsta.1, 127941348, 127969936, 127978687, 127978688, 128014238, mgst3a, 127986609, 128025910, 128026206, 128026562, 128018639, mgst2; glutathione S-transferase kappa 1: 127975161, 127975162, 127975247, 128030575; glutathione S-transferase P: 127971698, gstp1.2.
* Chloral hydrate => Trichloroacetate. Chloral hydrate + NAD+ <=> Trichloroacetate + NADH + H+ (R07104, EC 1.2.1.5). Catalysed by aldehyde dehydrogenase (NAD(P)+): aldh3b1 (127952931).
* Chloral hydrate => Trichloroethanol. Chloral hydrate + NADH + H+ <=> Trichloroethanol + NAD+ + H2O (R07105, EC 1.1.1.1). Catalysed by S-(hydroxymethyl)glutathione dehydrogenase / alcohol dehydrogenase: adh5 (127971450), zgc:77938 (127971510), adh5l (127971511), 127934282, 127970195, 127970196, 128026349, 128027309, 128027495.
* Trichloroethanol <=> Trichloroethanol glucuronide. Trichloroethanol + UDP-glucuronate <=> Trichloroethanol glucuronide + UDP (R07106, EC 2.4.1.17). Catalysed by glucuronosyltransferase: ugt5e1 (127963576), 127983785, 127965067, 127945932, ugt5f1 (127934383), 127946746, ugt5d1 (127966413), ugt2b6 (127957849), 127948591, 127948593, 127958781, 127968247, 127968249, 127961342, ugt5g2 (128021231), 128014293, 128014294, 128014523, 128022217, ugt5g1 (128017171), 127990013, 127990069, 127990085, 128018871, 128019681.
* Trichloroethene => S-(1,2-Dichlorovinyl)glutathione. Trichloroethene + Glutathione <=> S-(1,2-Dichlorovinyl)glutathione + Hydrochloric acid (R07100, EC 2.5.1.18). Catalysed by glutathione S-transferase: 127970546, 127970790, gstt1a, 127963074, gstm.3, mgst1.1, mgst1.2, 127957338, 127935227, gsta.1, 127941348, 127969936, 127978687, 127978688, 128014238, mgst3a, 127986609, 128025910, 128026206, 128026562, 128018639, mgst2; glutathione S-transferase kappa 1: 127975161, 127975162, 127975247, 128030575; glutathione S-transferase P: 127971698, gstp1.2.
* 2-Bromoacetaldehyde => S-(Formylmethyl)glutathione. 2-Bromoacetaldehyde + Glutathione <=> S-(Formylmethyl)glutathione + Hydrobromic acid (R07116, EC 2.5.1.18). Catalysed by glutathione S-transferase: 127970546, 127970790, gstt1a, 127963074, gstm.3, mgst1.1, mgst1.2, 127957338, 127935227, gsta.1, 127941348, 127969936, 127978687, 127978688, 128014238, mgst3a, 127986609, 128025910, 128026206, 128026562, 128018639, mgst2; glutathione S-transferase kappa 1: 127975161, 127975162, 127975247, 128030575; glutathione S-transferase P: 127971698, gstp1.2.
* 1,2-Dibromoethane => Glutathione episulfonium ion. 1,2-Dibromoethane + Glutathione + H+ <=> Glutathione episulfonium ion + 2 Hydrobromic acid (R07113, EC 2.5.1.18). Catalysed by glutathione S-transferase: 127970546, 127970790, gstt1a, 127963074, gstm.3, mgst1.1, mgst1.2, 127957338, 127935227, gsta.1, 127941348, 127969936, 127978687, 127978688, 128014238, mgst3a, 127986609, 128025910, 128026206, 128026562, 128018639, mgst2; glutathione S-transferase kappa 1: 127975161, 127975162, 127975247, 128030575; glutathione S-transferase P: 127971698, gstp1.2.
* Aflatoxin B1-exo-8,9-epoxide => Aflatoxin B1exo-8,9-epoxide-GSH. Aflatoxin B1-exo-8,9-epoxide + Glutathione <=> Aflatoxin B1exo-8,9-epoxide-GSH (R09409, EC 2.5.1.18). Catalysed by glutathione S-transferase: 127970546, 127970790, gstt1a, 127963074, gstm.3, mgst1.1, mgst1.2, 127957338, 127935227, gsta.1, 127941348, 127969936, 127978687, 127978688, 128014238, mgst3a, 127986609, 128025910, 128026206, 128026562, 128018639, mgst2; glutathione S-transferase kappa 1: 127975161, 127975162, 127975247, 128030575; glutathione S-transferase P: 127971698, gstp1.2.
* Aflatoxin B1-exo-8,9-epoxide => Aflatoxin B1 diol. Aflatoxin B1-exo-8,9-epoxide + H2O <=> Aflatoxin B1 diol (R09410, EC 3.3.2.9). Catalysed by microsomal epoxide hydrolase: 127983838, 127938440.
* Aflatoxin B1 dialdehyde <=> 1,2,3,4-Tetrahydro-alpha,7-dihydroxy-beta-(hydroxymethyl)-9-methoxy-3,4-dioxocyclopenta[c][1]benzopyran-6-propanal (R09412). Catalysed by aflatoxin B1 aldehyde reductase: 127968506, 128022040.
* 1,2,3,4-Tetrahydro-alpha,7-dihydroxy-beta-(hydroxymethyl)-9-methoxy-3,4-dioxocyclopenta[c][1]benzopyran-6-propanal <=> 6-[2,3-Dihydroxy-1-(hydroxymethyl)propyl]-1,2-dihydro-7-hydroxy-9-methoxy-cyclopenta[c][1]benzopyran-3,4-dione (R09414). Catalysed by aflatoxin B1 aldehyde reductase: 127968506, 128022040.
* Aflatoxin B1 dialdehyde <=> alpha-(1,2-Dihydroxyethyl)-1,2,3,4-tetrahydro-7-hydroxy-9-methoxy-3,4-dioxocyclopenta[c][1]benzopyran-6-acetaldehyde (R09413). Catalysed by aflatoxin B1 aldehyde reductase: 127968506, 128022040.
* alpha-(1,2-Dihydroxyethyl)-1,2,3,4-tetrahydro-7-hydroxy-9-methoxy-3,4-dioxocyclopenta[c][1]benzopyran-6-acetaldehyde <=> 6-[2,3-Dihydroxy-1-(hydroxymethyl)propyl]-1,2-dihydro-7-hydroxy-9-methoxy-cyclopenta[c][1]benzopyran-3,4-dione (R09415). Catalysed by aflatoxin B1 aldehyde reductase: 127968506, 128022040.
* 7,12-Dimethylbenz[a]anthracene => 1a,11b-Dihydro-4,9-dimethylbenz[a]anthra[3,4-b]oxirene. 7,12-Dimethylbenz[a]anthracene + Oxygen + NADPH + H+ <=> 1a,11b-Dihydro-4,9-dimethylbenz[a]anthra[3,4-b]oxirene + H2O + NADP+ (R09416, EC 1.14.14.1). Catalysed by cytochrome P450 family 1 subfamily B1: cyp1b1, 128025950.
* 1a,11b-Dihydro-4,9-dimethylbenz[a]anthra[3,4-b]oxirene => trans-3,4-Dihydro-3,4-dihydroxy-7,12-dimethylbenz[a]anthracene. 1a,11b-Dihydro-4,9-dimethylbenz[a]anthra[3,4-b]oxirene + H2O <=> trans-3,4-Dihydro-3,4-dihydroxy-7,12-dimethylbenz[a]anthracene (R09417, EC 3.3.2.9). Catalysed by microsomal epoxide hydrolase: 127983838, 127938440.
* trans-3,4-Dihydro-3,4-dihydroxy-7,12-dimethylbenz[a]anthracene => (1aalpha,2beta,3alpha,11calpha)-1a,2,3,11c-Tetrahydro-6,11-dimethylbenzo[6,7]phenanthro[3,4-b]oxirene-2,3-diol. trans-3,4-Dihydro-3,4-dihydroxy-7,12-dimethylbenz[a]anthracene + Oxygen + NADPH + H+ <=> (1aalpha,2beta,3alpha,11calpha)-1a,2,3,11c-Tetrahydro-6,11-dimethylbenzo[6,7]phenanthro[3,4-b]oxirene-2,3-diol + H2O + NADP+ (R09418, EC 1.14.14.1). Catalysed by cytochrome P450 family 1 subfamily B1: cyp1b1, 128025950.
* 4-(N-Nitrosomethylamino)-1-(3-pyridyl)-1-butanone => 4-(Methylnitrosamino)-1-(3-pyridyl)-1-butanol. 4-(N-Nitrosomethylamino)-1-(3-pyridyl)-1-butanone + NADPH + H+ <=> 4-(Methylnitrosamino)-1-(3-pyridyl)-1-butanol + NADP+ (R09420, EC 1.1.1.146, 1.1.1.184). Catalysed by carbonyl reductase 1: 127949742, cbr1l (127985943), 128018510; corticosteroid 11-beta-dehydrogenase isozyme 1: 127943212, hsd11b1lb (127937837), hsd11b1la (127987847).
* Links 4-(Methylnitrosamino)-1-(3-pyridyl)-1-butanol and 4-(Methylnitrosamino)-1-(3-pyridyl)-1-butanol glucuronide. 4-(Methylnitrosamino)-1-(3-pyridyl)-1-butanol + UDP-glucuronate <=> 4-(Methylnitrosamino)-1-(3-pyridyl)-1-butanol glucuronide + UDP (R09426, EC 2.4.1.17). Catalysed by glucuronosyltransferase: ugt5e1, 127983785, 127965067, 127945932, ugt5f1, 127946746, ugt5d1, ugt2b6, 127948591, 127948593, 127958781, 127968247, 127968249, 127961342, ugt5g2, 128014293, 128014294, 128014523, 128022217, ugt5g1, 127990013, 127990069, 127990085, 128018871, 128019681.
* Links 4-(Methylnitrosamino)-1-(3-pyridyl)-1-butanol and NNAL-N-glucuronide. 4-(Methylnitrosamino)-1-(3-pyridyl)-1-butanol + UDP-glucuronate <=> NNAL-N-glucuronide + UDP (R09427, EC 2.4.1.17). Catalysed by glucuronosyltransferase: ugt5e1, 127983785, 127965067, 127945932, ugt5f1, 127946746, ugt5d1, ugt2b6, 127948591, 127948593, 127958781, 127968247, 127968249, 127961342, ugt5g2, 128014293, 128014294, 128014523, 128022217, ugt5g1, 127990013, 127990069, 127990085, 128018871, 128019681.
* 7,12-Dimethylbenz[a]anthracene => 7,12-Dimethylbenz[a]anthracene 5,6-oxide. 7,12-Dimethylbenz[a]anthracene + Oxygen + NADPH + H+ <=> 7,12-Dimethylbenz[a]anthracene 5,6-oxide + H2O + NADP+ (R09442, EC 1.14.14.1). Catalysed by cytochrome P450 family 1 subfamily B1: cyp1b1, 128025950.
* 7,12-Dimethylbenz[a]anthracene 5,6-oxide => trans-5,6-Dihydro-5,6-dihydroxy-7,12-dimethylbenz[a]anthracene. 7,12-Dimethylbenz[a]anthracene 5,6-oxide + H2O <=> trans-5,6-Dihydro-5,6-dihydroxy-7,12-dimethylbenz[a]anthracene (R09443, EC 3.3.2.9). Catalysed by microsomal epoxide hydrolase: 127983838, 127938440.

Compounds on the reference map, across all species:
Nicotine; Naphthalene; 1,4-Naphthoquinone; Naphthalene-1,2-diol; 1,2-Dihydronaphthalene-1,2-diol; Chloroacetic acid; Trichloroethene; Aflatoxin B1; Chloral hydrate; Trichloroethanol; Benzo[a]pyrene; Bromobenzene; 1,2-Dibromoethane; TCE epoxide; Dichloroacetate; Trichloroacetate; Aflatoxin B1exo-8,9-epoxide-GSH; 2-Naphthol; 1-Naphthol; 1,1-Dichloroethylene; 1-Nitronaphthalene; 4-Bromophenol; 9-Hydroxybenzo[a]pyrene; 1,2-Naphthoquinone; 1,2-Dihydroxy-3,4-epoxy-1,2,3,4-tetrahydronaphthalene; 1,4-Dihydroxynaphthalene; (1R,2S)-Naphthalene 1,2-oxide; (1S,2R)-Naphthalene 1,2-oxide; 1-Nitrosonaphthalene; N-Hydroxy-1-aminonaphthalene; 1-Naphthylamine; (1R)-Hydroxy-(2R)-glutathionyl-1,2-dihydronaphthalene; (1S)-Hydroxy-(2S)-glutathionyl-1,2-dihydronaphthalene; (1R)-Glutathionyl-(2R)-hydroxy-1,2-dihydronaphthalene; (1R)-Hydroxy-(2R)-N-acetyl-L-cysteinyl-1,2-dihydronaphthalene; (1R)-N-Acetyl-L-cysteinyl-(2R)-hydroxy-1,2-dihydronaphthalene; (1S)-Hydroxy-(2S)-N-acetyl-L-cysteinyl-1,2-dihydronaphthalene; (1R,2R)-3-[(1,2-Dihydro-2-hydroxy-1-naphthalenyl)thio]-2-oxopropanoic acid; 1-Nitronaphthalene-5,6-oxide; 1-Nitro-5,6-dihydroxy-dihydronaphthalene; 1-Nitronaphthalene-7,8-oxide; 1-Nitro-7-hydroxy-8-glutathionyl-7,8-dihydronaphthalene; 1-Nitro-7-glutathionyl-8-hydroxy-7,8-dihydronaphthalene; 1-Nitro-5-hydroxy-6-glutathionyl-5,6-dihydronaphthalene; 1-Nitro-5-glutathionyl-6-hydroxy-5,6-dihydronaphthalene; Bromobenzene-3,4-oxide; Bromobenzene-2,3-oxide; 2-Bromophenol; Bromobenzene-2,3-dihydrodiol; 4-Bromocatechol; Bromobenzene-3,4-dihydrodiol; 4-Bromophenol-2,3-epoxide; 4-Bromo-3,5-cyclohexadiene-1,2-dione; 3,4-Dihydro-3-hydroxy-4-S-glutathionyl bromobenzene; 2,3-Dihydro-2-S-glutathionyl-3-hydroxy bromobenzene; Benzo[a]pyrene-9,10-oxide; Benzo[a]pyrene-7,8-oxide; Benzo[a]pyrene-4,5-oxide; Benzo[a]pyrene-7,8-dihydrodiol; Benzo[a]pyrene-7,8-dihydrodiol-9,10-oxide; 9-Hydroxybenzo[a]pyrene-4,5-oxide; 4,5-Dihydro-4-hydroxy-5-S-glutathionyl-benzo[a]pyrene; 7,8-Dihydro-7-hydroxy-8-S-glutathionyl-benzo[a]pyrene; 1,1-Dichloroethylene epoxide; 2,2-Dichloroacetaldehyde; Chloroacetyl chloride; 2,2-Dichloro-1,1-ethanediol; S-(2,2-Dichloro-1-hydroxy)ethyl glutathione; 2-S-Glutathionyl acetate; 2-(S-Glutathionyl)acetyl glutathione; S-(2-Chloroacetyl)glutathione; 2-(S-Glutathionyl)acetyl chloride; Chloral; Dichloroacetyl chloride; S-(1,2-Dichlorovinyl)glutathione; Trichloroethanol glucuronide; 2-Bromoacetaldehyde; S-(Formylmethyl)glutathione; Thiodiacetic acid; Thiodiacetic acid sulfoxide; Glutathione episulfonium ion; S-(2-Hydroxyethyl)glutathione; S-(2-Hydroxyethyl)-N-acetyl-L-cysteine; S-[2-(N7-Guanyl)ethyl]-N-acetyl-L-cysteine; 4-(N-Nitrosomethylamino)-1-(3-pyridyl)-1-butanone; Aflatoxin M1; 7,12-Dimethylbenz[a]anthracene; 1a,11b-Dihydro-4,9-dimethylbenz[a]anthra[3,4-b]oxirene; trans-3,4-Dihydro-3,4-dihydroxy-7,12-dimethylbenz[a]anthracene; (1aalpha,2beta,3alpha,11calpha)-1a,2,3,11c-Tetrahydro-6,11-dimethylbenzo[6,7]phenanthro[3,4-b]oxirene-2,3-diol; 7-Hydroxymethyl-12-methylbenz[a]anthracene; 7-Hydroxymethyl-12-methylbenz[a]anthracene sulfate; 4-[(Hydroxymethyl)nitrosoamino]-1-(3-pyridinyl)-1-butanone; 4-(Nitrosoamino)-1-(3-pyridinyl)-1-butanone; 4-Hydroxy-1-(3-pyridinyl)-1-butanone; 4-Hydroxy-4-(methylnitrosoamino)-1-(3-pyridinyl)-1-butanone; 4-Oxo-1-(3-pyridyl)-1-butanone; N-Nitrosomethanamine; 3-Succinoylpyridine; 4-(Methylnitrosamino)-1-(3-pyridyl)-1-butanol; 1-(Methylnitrosoamino)-4-(3-pyridinyl)-1,4-butanediol; 5-(3-Pyridyl)-2-hydroxytetrahydrofuran; gamma-Hydroxy-3-pyridinebutanoate; alpha-[3-[(Hydroxymethyl)nitrosoamino]propyl]-3-pyridinemethanol; alpha-[3-(Nitrosoamino)propyl]-3-pyridinemethanol; 1-(3-Pyridinyl)-1,4-butanediol; Aflatoxin Q1; Aflatoxin B1-exo-8,9-epoxide; Aflatoxin B1 diol; Aflatoxin B1 dialdehyde; 6-[2,3-Dihydroxy-1-(hydroxymethyl)propyl]-1,2-dihydro-7-hydroxy-9-methoxy-cyclopenta[c][1]benzopyran-3,4-dione; 1,2,3,4-Tetrahydro-alpha,7-dihydroxy-beta-(hydroxymethyl)-9-methoxy-3,4-dioxocyclopenta[c][1]benzopyran-6-propanal; alpha-(1,2-Dihydroxyethyl)-1,2,3,4-tetrahydro-7-hydroxy-9-methoxy-3,4-dioxocyclopenta[c][1]benzopyran-6-acetaldehyde; Aflatoxin-M1-8,9-epoxide; Aflatoxin B1-endo-8,9-epoxide; 4-(Methylnitrosamino)-1-(1-oxido-3-pyridinyl)-1-butanone; 4-(Methylnitrosamino)-1-(3-pyridyl-N-oxide)-1-butanol; 7,12-Dimethylbenz[a]anthracene 5,6-oxide; 4-(Methylnitrosamino)-1-(3-pyridyl)-1-butanol glucuronide; NNAL-N-glucuronide; trans-5,6-Dihydro-5,6-dihydroxy-7,12-dimethylbenz[a]anthracene

This pathway is Metabolism of xenobiotics by cytochrome P450 - Carassius gibelio (silver crucian carp).
KEGG pathway cgib00980
Class: Metabolism > Xenobiotics biodegradation and metabolism
